Murein Recycling in Pseudanabaena biceps PCC 7429
Subsystem of EMBL GEMs Pseudanabaena biceps PCC 7429, a genome-scale metabolic model of Pseudanabaena biceps PCC 7429. It holds 27 reactions and 17 genes.
The model file names no subsystems; reactions are grouped by the subsystem or pathway that their identifiers have in BiGG, VMH, KEGG or MetaCyc, so a group may be only a fragment of its pathway.

reaction | equation | compartment | EC | gene rule | PMID
ALAALAD: D-alanine-D-alanine dipeptidase | D-Alanyl-D-alanine + H2O => 2 D-Alanine | cytosol | 3.4.13.22 | WP_009627701.1 | -
MDDEP3pp: Murein D,D-endopeptidase (murein5px4p) (periplasm) | H2O + Two disacharide linked murein units, pentapeptide crosslinked tetrapeptide (A2pm->D-ala) (middle of chain) => Two linked disacharide pentapeptide and tetrapeptide murein units (uncrosslinked, middle of chain) | periplasm | - | WP_009629008.1 | -
MDDEP4pp: Murein D,D-endopeptidase (murein4px4px4p) (periplasm) | H2O + Three disacharide linked murein units (tetrapeptide crosslinked tetrapeptide (A2pm->D-ala) & tetrapeptide corsslinked tetrapeptide (A2pm->D-ala)) (middle of chain) => Three disacharide linked murein units (tetrapeptide crosslinked tetrapeptide (A2pm->D-ala), one uncrosslinked tetrapaptide) (middle of chain) | periplasm | - | WP_009629008.1 | -
MLTGY4pp: Murein lytic transglycosylase (murein4px4p4p) (periplasm) | Three disacharide linked murein units (tetrapeptide crosslinked tetrapeptide (A2pm->D-ala), one uncrosslinked tetrapaptide) (middle of chain) => N-Acetyl-D-glucosamine(anhydrous)N-Acetylmuramyl-tetrapeptide + Two disacharide linked murein units, tetrapeptide corsslinked tetrapeptide (A2pm->D-ala) (middle of chain) | periplasm | - | WP_009626770.1 or WP_009627521.1 | -
AGM4PApp: N-Acetyl-D-glucosamine(anhydrous)N-Acetylmuramyl-tetrapeptide amidase (periplasm) | N-Acetyl-D-glucosamine(anhydrous)N-Acetylmuramyl-tetrapeptide + H2O => L-alanine-D-glutamate-meso-2,6-diaminoheptanedioate-D-alanine + N-Acetyl-D-glucosamine(anhydrous)N-Acetylmuramic acid | periplasm | - | WP_009626826.1 | -
4PEPTabcpp: Tetrapeptide (LalaDgluMdapDala) transport via ABC system (periplasm) | ATP [cytosol] + H2O [cytosol] + L-alanine-D-glutamate-meso-2,6-diaminoheptanedioate-D-alanine [periplasm] => L-alanine-D-glutamate-meso-2,6-diaminoheptanedioate-D-alanine [cytosol] + ADP [cytosol] + H+ [cytosol] + Phosphate [cytosol] | several | - | - | -
4PCP: Tetrapeptide L,D-carboxypeptidase | L-alanine-D-glutamate-meso-2,6-diaminoheptanedioate-D-alanine + H2O => L-alanine-D-glutamate-meso-2,6-diaminoheptanedioate + D-Alanine | cytosol | - | WP_009627222.1 or WP_009628207.1 | -
UM3PL: UDP-N-acetylmuramate:L-alanyl-gamma-D-glutamyl-meso-diaminopimelate ligase | L-alanine-D-glutamate-meso-2,6-diaminoheptanedioate + ATP + UDP-N-acetylmuramate => ADP + H+ + Phosphate + UDP-N-acetylmuramoyl-L-alanyl-D-gamma-glutamyl-meso-2,6-diaminopimelate | cytosol | - | - | -
AGMt2pp: GlcNAc-anhMurNAc transport in via proton symport (periplasm) | N-Acetyl-D-glucosamine(anhydrous)N-Acetylmuramic acid [periplasm] + H+ [periplasm] => N-Acetyl-D-glucosamine(anhydrous)N-Acetylmuramic acid [cytosol] + H+ [cytosol] | several | - | WP_009629237.1 | -
AGMH: N-Acetyl-D-glucosamine(anhydrous)N-Acetylmuramyl beta -1,4-N-acetylglucosaminidase | N-Acetyl-D-glucosamine(anhydrous)N-Acetylmuramic acid + H2O => N-Acetyl-D-glucosamine + 1,6-anhydrous-N-Acetylmuramate | cytosol | - | WP_009627049.1 or WP_009629010.1 | -
ACGAMK: N-acetylglucosamine kinase | N-Acetyl-D-glucosamine + ATP => N-Acetyl-D-glucosamine 6-phosphate + ADP + H+ | cytosol | 2.7.1.59 | - | -
ANHMK: 1,6-anhydrous-N-Acetylmuramate kinase | 1,6-anhydrous-N-Acetylmuramate + ATP + H2O => N-acetylmuramate 6-phosphate + ADP + H+ | cytosol | - | WP_009629490.1 | -
AGM4Pt2pp: GlcNAc-anhMurNAc tetrapeptide transport in via proton symport (periplasm) | N-Acetyl-D-glucosamine(anhydrous)N-Acetylmuramyl-tetrapeptide [periplasm] + H+ [periplasm] => N-Acetyl-D-glucosamine(anhydrous)N-Acetylmuramyl-tetrapeptide [cytosol] + H+ [cytosol] | several | - | WP_009629237.1 | -
AGM4PA: N-Acetyl-D-glucosamine(anhydrous)N-Acetylmuramyl-tetrapeptide amidase | N-Acetyl-D-glucosamine(anhydrous)N-Acetylmuramyl-tetrapeptide + H2O => L-alanine-D-glutamate-meso-2,6-diaminoheptanedioate-D-alanine + N-Acetyl-D-glucosamine(anhydrous)N-Acetylmuramic acid | cytosol | - | WP_009626826.1 | -
AGM4PCP: N-Acetyl-D-glucosamine(anhydrous)N-Acetylmuramyl-tetrapeptide L,D-carboxypeptidase | N-Acetyl-D-glucosamine(anhydrous)N-Acetylmuramyl-tetrapeptide + H2O => D-Alanine + N-Acetyl-D-glucosamine(anhydrous)N-Acetylmuramyl-tripeptide | cytosol | - | WP_009627222.1 or WP_009628207.1 | -
AGM3PA: N-Acetyl-D-glucosamine(anhydrous)N-Acetylmuramyl-tripeptide amidase | N-Acetyl-D-glucosamine(anhydrous)N-Acetylmuramyl-tripeptide + H2O => L-alanine-D-glutamate-meso-2,6-diaminoheptanedioate + N-Acetyl-D-glucosamine(anhydrous)N-Acetylmuramic acid | cytosol | - | WP_009626826.1 | -
AGM3PH: N-Acetyl-D-glucosamine(anhydrous)N-Acetylmuramyl-tripeptide beta -1,4-N-acetylglucosaminidase | N-Acetyl-D-glucosamine(anhydrous)N-Acetylmuramyl-tripeptide + H2O => N-Acetyl-D-glucosamine + 1,6-anhydrous-N-Acetylmuramyl-tripeptide | cytosol | - | WP_009627049.1 or WP_009629010.1 | -
AM3PA: Anhydrous-N-Acetylmuramyl-tripeptide amidase | 1,6-anhydrous-N-Acetylmuramyl-tripeptide + H2O => L-alanine-D-glutamate-meso-2,6-diaminoheptanedioate + 1,6-anhydrous-N-Acetylmuramate | cytosol | - | WP_009626826.1 | -
AGM4PH: N-Acetyl-D-glucosamine(anhydrous)N-Acetylmuramyl-tetrapeptide beta -1,4-N-acetylglucosaminidase | N-Acetyl-D-glucosamine(anhydrous)N-Acetylmuramyl-tetrapeptide + H2O => N-Acetyl-D-glucosamine + 1,6-anhydrous-N-Acetylmuramyl-tetrapeptide | cytosol | - | WP_009627049.1 or WP_009629010.1 | -
AM4PA: Anhydrous-N-Acetylmuramyl-tetrapeptide amidase | 1,6-anhydrous-N-Acetylmuramyl-tetrapeptide + H2O => L-alanine-D-glutamate-meso-2,6-diaminoheptanedioate-D-alanine + 1,6-anhydrous-N-Acetylmuramate | cytosol | - | WP_009626826.1 | -
AM4PCP: Anhydrous-N-Acetylmuramyl-tetrapeptide L,D-carboxypeptidase | 1,6-anhydrous-N-Acetylmuramyl-tetrapeptide + H2O => D-Alanine + 1,6-anhydrous-N-Acetylmuramyl-tripeptide | cytosol | - | WP_009627222.1 or WP_009628207.1 | -
MDDEP1pp: Murein D,D-endopeptidase (murein4px4p) (periplasm) | H2O + Two disacharide linked murein units, tetrapeptide corsslinked tetrapeptide (A2pm->D-ala) (middle of chain) => Two linked disacharide tetrapeptide murein units (uncrosslinked, middle of chain) | periplasm | - | WP_009629008.1 | -
MLTGY1pp: Murein lytic transglycosylase (murein4p4p) (periplasm) | Two linked disacharide tetrapeptide murein units (uncrosslinked, middle of chain) => 2 N-Acetyl-D-glucosamine(anhydrous)N-Acetylmuramyl-tetrapeptide | periplasm | - | WP_009626770.1 or WP_009627521.1 | -
MLDEP2pp: Murein L,D-endopeptidase (murein5px3p) (periplasm) | H2O + Two disacharide linked murein units, pentapeptide corsslinked tripeptide (A2pm->A2pm) (middle of chain) => Two linked disacharide pentapeptide and tripeptide murein units (uncrosslinked, middle of chain) | periplasm | - | WP_009625200.1 or WP_009627269.1 or WP_009627370.1 or WP_009627656.1 or WP_009628124.1 or WP_009628231.1 | -
MLTGY2pp: Murein lytic transglycosylase (murein4p3p) (periplasm) | Two linked disacharide tetrapeptide and tripeptide murein units (uncrosslinked, middle of chain) => N-Acetyl-D-glucosamine(anhydrous)N-Acetylmuramyl-tripeptide + N-Acetyl-D-glucosamine(anhydrous)N-Acetylmuramyl-tetrapeptide | periplasm | - | WP_009626770.1 or WP_009627521.1 | -
AGM3Pt2pp: GlcNAc-anhMurNAc tripeptide transport in via proton symport (periplasm) | N-Acetyl-D-glucosamine(anhydrous)N-Acetylmuramyl-tripeptide [periplasm] + H+ [periplasm] => N-Acetyl-D-glucosamine(anhydrous)N-Acetylmuramyl-tripeptide [cytosol] + H+ [cytosol] | several | - | WP_009629237.1 | -
MLTGY3pp: Murein lytic transglycosylase (murein3p3p) (periplasm) | Two linked disacharide tripeptide murein units (uncrosslinked, middle of chain) => 2 N-Acetyl-D-glucosamine(anhydrous)N-Acetylmuramyl-tripeptide | periplasm | - | WP_009626770.1 or WP_009627521.1 | -